Protein biosynthesis > ribosome biogenesis > rRNA biosynthesis > ITS2 rRNA removal
Micromonas commoda, MapMan bin assignment (PLAZA 5.0)

Identifier: 17.1.1.9
Parent bin: Protein biosynthesis > ribosome biogenesis > rRNA biosynthesis
Child terms with annotated genes: Protein biosynthesis > ribosome biogenesis > rRNA biosynthesis > ITS2 rRNA removal > pre-rRNA cleavage factor (LAS1) (1); Protein biosynthesis > ribosome biogenesis > rRNA biosynthesis > ITS2 rRNA removal > rRNA processing factor (APUM24) (1)

Protein biosynthesis > ribosome biogenesis > rRNA biosynthesis > ITS2 rRNA removal > pre-rRNA cleavage factor (LAS1) (1):
MCO05G618

Protein biosynthesis > ribosome biogenesis > rRNA biosynthesis > ITS2 rRNA removal > rRNA processing factor (APUM24) (1):
MCO02G008
